One subsystem of phaeogem Laminaria digitata MALE, a genome-scale metabolic model of Laminaria digitata: 9 reactions and 60 genes.

reaction | equation | compartment | EC | gene rule | PMID
5-Formyltetrahydrofolate cyclo-ligase (ADP-forming) | a (6S)-5-formyltetrahydrofolate + ATP -> a 5,10-methenyltetrahydrofolate + ADP + phosphate | cytosol | - | (L_digitata_M_contig4518_3_1) or (L_digitata_M_contig6995_4_1) or (L_digitata_M_contig121537_1_1) or (L_digitata_M_contig111812_2_1) or (L_digitata_M_contig148880_1_1) | -
5,10-Methenyltetrahydrofolate 5-hydrolase(decyclizing) | a 5,10-methenyltetrahydrofolate + H2O <-> an N10-formyltetrahydrofolate + H+ | cytosol | - | (L_digitata_M_contig855_12_1) or (L_digitata_M_contig72210_1_1) or (L_digitata_M_contig41469_1_1 and L_digitata_M_contig112964_1_1 and L_digitata_M_contig46414_1_1) or (L_digitata_M_contig96646_1_1 and L_digitata_M_contig127592_1_1 and L_digitata_M_contig81529_1_1 and L_digitata_M_contig16308_1_1 and L_digitata_M_contig91037_1_1) or (L_digitata_M_contig46414_1_1) or (L_digitata_M_contig41469_1_1) or (L_digitata_M_contig88681_1_1) or (L_digitata_M_contig46414_1_1 and L_digitata_M_contig112964_1_1 and L_digitata_M_contig96646_1_1 and L_digitata_M_contig41469_1_1 and L_digitata_M_contig127592_1_1 and L_digitata_M_contig81529_1_1 and L_digitata_M_contig88681_1_1 and L_digitata_M_contig16308_1_1 and L_digitata_M_contig91037_1_1) or (L_digitata_M_contig16308_1_1) or (L_digitata_M_contig142077_2_1) or (L_digitata_M_contig19888_1_1) | -
5,10-methylenetetrahydrofolate:NADP+ oxidoreductase | a 5,10-methylenetetrahydrofolate + NADP+ <-> a 5,10-methenyltetrahydrofolate + NADPH | cytosol | - | (L_digitata_M_contig855_12_1) or (L_digitata_M_contig41469_1_1 and L_digitata_M_contig112964_1_1 and L_digitata_M_contig46414_1_1) or (L_digitata_M_contig41469_1_1) or (L_digitata_M_contig88681_1_1) or (L_digitata_M_contig16308_1_1) or (L_digitata_M_contig46414_1_1 and L_digitata_M_contig112964_1_1 and L_digitata_M_contig96646_1_1 and L_digitata_M_contig41469_1_1 and L_digitata_M_contig127592_1_1 and L_digitata_M_contig81529_1_1 and L_digitata_M_contig88681_1_1 and L_digitata_M_contig16308_1_1 and L_digitata_M_contig91037_1_1) or (L_digitata_M_contig85271_1_1) or (L_digitata_M_contig72210_1_1) or (L_digitata_M_contig46414_1_1) or (L_digitata_M_contig142077_2_1) or (L_digitata_M_contig19888_1_1) or (L_digitata_M_contig8257_1_1 and L_digitata_M_contig85271_1_1) or (L_digitata_M_contig96646_1_1 and L_digitata_M_contig127592_1_1 and L_digitata_M_contig81529_1_1 and L_digitata_M_contig16308_1_1 and L_digitata_M_contig91037_1_1) | -
5-Methyltetrahydrofolate:L-homocysteine S-methyltransferase | a 5-methyltetrahydrofolate + L-homocysteine -> L-methionine + a tetrahydrofolate | cytosol | - | (L_digitata_M_contig13318_1_1 and L_digitata_M_contig67055_1_1 and L_digitata_M_contig38373_1_1 and L_digitata_M_contig53732_3_1 and L_digitata_M_contig66957_1_1 and L_digitata_M_contig83957_1_1 and L_digitata_M_contig53732_1_1) or (L_digitata_M_contig13318_1_1 and L_digitata_M_contig67055_1_1 and L_digitata_M_contig78254_1_1 and L_digitata_M_contig38373_1_1 and L_digitata_M_contig53732_3_1 and L_digitata_M_contig66957_1_1 and L_digitata_M_contig83957_1_1 and L_digitata_M_contig53732_1_1) or (L_digitata_M_contig83957_1_1) or (L_digitata_M_contig66957_1_1 and L_digitata_M_contig38373_1_1) or (L_digitata_M_contig78254_1_1) or (L_digitata_M_contig66957_1_1) or (L_digitata_M_contig38373_1_1) or (L_digitata_M_contig36006_1_1 and L_digitata_M_contig75028_1_1) or (L_digitata_M_contig53732_1_1) or (L_digitata_M_contig82439_1_1) or (L_digitata_M_contig148213_2_1) or (L_digitata_M_contig137148_1_1) | -
Formate:tetrahydrofolate ligase (ADP-forming) | a tetrahydrofolate + ATP + formate -> phosphate + an N10-formyltetrahydrofolate + ADP | cytosol | - | (L_digitata_M_contig41469_1_1 and L_digitata_M_contig112964_1_1 and L_digitata_M_contig46414_1_1) or (L_digitata_M_contig855_12_1) or (L_digitata_M_contig16308_1_1 and L_digitata_M_contig127592_1_1) or (L_digitata_M_contig88681_1_1) or (L_digitata_M_contig41469_1_1) or (L_digitata_M_contig96646_1_1 and L_digitata_M_contig127592_1_1 and L_digitata_M_contig81529_1_1 and L_digitata_M_contig16308_1_1 and L_digitata_M_contig91037_1_1) or (L_digitata_M_contig46414_1_1) or (L_digitata_M_contig46414_1_1 and L_digitata_M_contig112964_1_1 and L_digitata_M_contig96646_1_1 and L_digitata_M_contig41469_1_1 and L_digitata_M_contig127592_1_1 and L_digitata_M_contig81529_1_1 and L_digitata_M_contig88681_1_1 and L_digitata_M_contig16308_1_1 and L_digitata_M_contig91037_1_1) or (L_digitata_M_contig16308_1_1) or (L_digitata_M_contig19888_1_1) or (L_digitata_M_contig91037_1_1) or (L_digitata_M_contig81529_1_1) | -
glycine synthase | glycine + a tetrahydrofolate + NAD+ <-> a 5,10-methylenetetrahydrofolate + ammonium + NADH + CO2 | cytosol | - | (L_digitata_M_contig90173_1_1 and L_digitata_M_contig24505_1_1 and L_digitata_M_contig110087_1_1 and L_digitata_M_contig89077_2_1 and L_digitata_M_contig107896_1_1) or (L_digitata_M_contig89077_1_1) | -
5,10-Methylenetetrahydrofolate:glycine hydroxymethyltransferase | L-serine + a tetrahydrofolate <-> glycine + a 5,10-methylenetetrahydrofolate + H2O | cytosol | - | (L_digitata_M_contig9624_1_1) or (L_digitata_M_contig1892_1_2) or (L_digitata_M_contig101413_1_1 and L_digitata_M_contig48124_3_1 and L_digitata_M_contig126093_1_1 and L_digitata_M_contig108672_1_1 and L_digitata_M_contig33529_2_1 and L_digitata_M_contig79710_1_1 and L_digitata_M_contig131347_1_1 and L_digitata_M_contig9624_1_1) or (L_digitata_M_contig33529_2_1) or (L_digitata_M_contig131347_1_1) or (L_digitata_M_contig48124_3_1) or (L_digitata_M_contig101413_1_1 and L_digitata_M_contig48124_3_1 and L_digitata_M_contig126093_1_1 and L_digitata_M_contig108672_1_1 and L_digitata_M_contig33529_2_1 and L_digitata_M_contig79710_1_1 and L_digitata_M_contig131347_1_1) or (L_digitata_M_contig110087_1_1) | -
5,10-Methylenetetrahydrofolate:dUMP C-methyltransferase | a 5,10-methylenetetrahydrofolate + dUMP -> a 7,8-dihydrofolate + dTMP | cytosol | - | (L_digitata_M_contig6995_1_1) or (L_digitata_M_contig2194_1_1) or (L_digitata_M_contig109558_1_1 and L_digitata_M_contig88726_2_1) or (L_digitata_M_contig135226_1_1) or (L_digitata_M_contig1798_1_1) or (L_digitata_M_contig6995_1_1 and L_digitata_M_contig59046_1_1 and L_digitata_M_contig42544_1_1) or (L_digitata_M_contig59046_1_1 and L_digitata_M_contig42544_1_1) or (L_digitata_M_contig75653_1_1) or (L_digitata_M_contig42544_1_1) or (L_digitata_M_contig59046_1_1) | -
5,6,7,8-Tetrahydrofolate:NADP+ oxidoreductase | a 7,8-dihydrofolate + NADPH + H+ -> a tetrahydrofolate + NADP+ | cytosol | - | (L_digitata_M_contig59046_1_1 and L_digitata_M_contig42544_1_1) or (L_digitata_M_contig2194_1_1) or (L_digitata_M_contig102321_1_1) or (L_digitata_M_contig6995_1_1) or (L_digitata_M_contig135226_1_1) or (L_digitata_M_contig6995_1_1 and L_digitata_M_contig59046_1_1 and L_digitata_M_contig42544_1_1) or (L_digitata_M_contig51368_4_1) or (L_digitata_M_contig59046_1_1) or (L_digitata_M_contig86425_1_1) | -

Subsystem: folate transformations II